Taurine and hypotaurine metabolism - Rhodoblastus sp. SSC7
KEGG pathway rhj00430
Organism: Rhodoblastus sp. SSC7 (Prokaryotes > Bacteria > Alphaproteobacteria > Rhodoblastus)
Derived from the reference map by orthology, which does not show that the pathway is active here.
Only part of this genome's gene assignments is listed here.
Class: Metabolism > Metabolism of other amino acids

[Phosphate acetyltransferase-acetate kinase pathway, acetyl-CoA => acetate (module M00579, complete in this genome)]
1) Acetyl-CoA <=> Acetyl phosphate. Acetyl-CoA + Orthophosphate <=> CoA + Acetyl phosphate (R00230, EC 2.3.1.8). Catalysed by phosphate acetyltransferase: HZY79_01230, HZY79_06825.
2) Acetyl phosphate <=> Acetate. ATP + Acetate <=> ADP + Acetyl phosphate (R00315, EC 2.7.2.1). Catalysed by acetate kinase: HZY79_06820.

[Further reactions]
  L-Glutamate => 2-Oxoglutarate. L-Glutamate + NAD+ + H2O <=> 2-Oxoglutarate + Ammonia + NADH + H+ (R00243, EC 1.4.1.2). Catalysed by glutamate dehydrogenase: HZY79_06560.
  Taurine => 5-L-Glutamyl-taurine. (5-L-Glutamyl)-peptide + Taurine <=> Peptide + 5-L-Glutamyl-taurine (R01687, EC 2.3.2.2). Catalysed by gamma-glutamyltranspeptidase / glutathione hydrolase: ggt (HZY79_03100), HZY79_14165.
  L-Alanine <=> Pyruvate. L-Alanine + NAD+ + H2O <=> Pyruvate + Ammonia + NADH + H+ (R00396, EC 1.4.1.1). Catalysed by alanine dehydrogenase: ald (HZY79_15845).

[Modules complete in this genome]
  Phosphate acetyltransferase-acetate kinase pathway, acetyl-CoA => acetate (M00579)
